Dimethylallyl diphosphate biosynthesis in Mycobacterium botniense

Class: Isoprenoid biosynthesis. Proteins placed by automatic annotation (unreviewed entries).

Sub-pathway: dimethylallyl diphosphate from (2E)-4-hydroxy-3-methylbutenyl diphosphate
Step 1 of 1: 4-hydroxy-3-methylbut-2-enyl diphosphate reductase (EC 1.17.7.4). Genes: ispH1 (MBOT_23200, A0A7I9XYT5)
  isopentenyl diphosphate + 2 oxidized [2Fe-2S]-[ferredoxin] + H2O = (2E)-4-hydroxy-3-methylbut-2-enyl diphosphate + 2 reduced [2Fe-2S]-[ferredoxin] + 2 H(+) [RHEA:24488]
  dimethylallyl diphosphate + 2 oxidized [2Fe-2S]-[ferredoxin] + H2O = (2E)-4-hydroxy-3-methylbut-2-enyl diphosphate + 2 reduced [2Fe-2S]-[ferredoxin] + 2 H(+) [RHEA:24825]
